Pathway: Cationic antimicrobial peptide (CAMP) resistance - Serratia rubidaea
KEGG pathway srz01503
Organism: Serratia rubidaea (Prokaryotes > Bacteria > Enterobacteria > Serratia)
Projected from a reference pathway through KEGG orthologs, so not all of it need apply to this organism.
Class: Human Diseases > Drug resistance: antimicrobial

[Interactions and regulation (reference wiring, genes placed by orthology)]
C18G peptide activates AXX16_3264 [phoQ].
AXX16_3264 [phoQ] activates AXX16_3263 [phoP].
AXX16_3263 [phoP] induces expression of AXX16_3144 [arnB], AXX16_3143 [arnC], AXX16_3142 [arnA], AXX16_3141 [arnD], AXX16_3140 [arnT], AXX16_3139 [arnE] and AXX16_3138 [arnF].
AXX16_0346 [prtC] inhibits LL-37.
AXX16_0145 [basS] activates AXX16_0144 [basR].
AXX16_0144 [basR] induces expression of AXX16_3144 [arnB], AXX16_3143 [arnC], AXX16_3142 [arnA], AXX16_3141 [arnD], AXX16_3140 [arnT], AXX16_3139 [arnE] and AXX16_3138 [arnF].
AXX16_3021 [sapA] binds AXX16_3022 [sapB].
AXX16_3024 [sapD] binds AXX16_3022 [sapB].
AXX16_3025 [sapF] binds AXX16_3023 [sapC].
AXX16_1576 [cutF] activates AXX16_0654 [cpxA].
AXX16_0654 [cpxA] activates AXX16_0655 [cpxR].
AXX16_0655 [cpxR] induces expression of AXX16_0198 [amiABC]/AXX16_1524 [amiABC]/AXX16_1825 [amiABC], AXX16_3093 [ldtA_B_C_E], AXX16_4361 [degP], AXX16_0582 [dsbA]/AXX16_1465 [dsbA] and AXX16_0826 [PPIA].
AXX16_2935 [acrA]/AXX16_4050 [acrA] binds AXX16_2934 [acrB]/AXX16_4051 [acrB].
The complex of AXX16_2935 [acrA]/AXX16_4050 [acrA] + AXX16_2934 [acrB]/AXX16_4051 [acrB] binds AXX16_1144 [tolC]/AXX16_1183 [tolC].
AXX16_1558 [lpxA] activates KDO2-lipid A.

[Genes]
AXX16_3264: Sensor protein PhoQ [K07637; EC 2.7.13.3]
AXX16_3263: Transcriptional regulatory protein PhoP [K07660]
AXX16_0426: Phosphoethanolamine transferase [K12975; EC 2.7.8.42]
AXX16_4161: Lipid
AXX16_3144: UDP-4-amino-4-deoxy-L-arabinose--oxoglutarate aminotransferase [K07806; EC 2.6.1.87]
AXX16_3143: Polymyxin resistance protein ArnC, glycosyl transferase [K10012; EC 2.4.2.53]
AXX16_3142: UDP-glucuronic acid oxidase (UDP-4-keto-hexauronic acid decarboxylating) [K10011; EC 2.1.2.13, 1.1.1.305]
AXX16_3141: Polymyxin resistance protein PmrJ, predicted deacetylase [K13014; EC 3.5.1.-]
AXX16_3140: Polymyxin resistance protein ArnT, undecaprenyl phosphate-alpha-L-Ara4N transferase [K07264; EC 2.4.2.43]
AXX16_3139: Polymyxin resistance protein PmrL, sucrose-6 phosphate hydrolase [K12962]
AXX16_3138: Polymyxin resistance protein PmrM [K12963]
AXX16_0145: Sensor protein basS/pmrB [K07643; EC 2.7.13.3]
AXX16_0144: Transcriptional regulatory protein basR/pmrA [K07771]
AXX16_3072: Phosphoethanolamine transferase EptA specific for the 1 phosphate group of core-lipid
AXX16_3021: Peptide transport periplasmic protein sapA [K19226]
AXX16_3022: Peptide transport system permease protein sapB [K19227]
AXX16_3023: Peptide transport system permease protein sapC [K19228]
AXX16_3024: Peptide transport system ATP-binding protein SapD [K19229]
AXX16_3025: Peptide transport system ATP-binding protein SapF [K19230]
AXX16_0346: Secreted alkaline metalloproteinase [K01406; EC 3.4.24.40]
AXX16_1576: Copper homeostasis protein CutF precursor [K06079]
AXX16_0654: Copper sensory histidine kinase CpxA [K07640; EC 2.7.13.3]
AXX16_0655: Copper-sensing two-component system response regulator CpxR [K07662]
AXX16_0198: N-acetylmuramoyl-L-alanine amidase [K01448; EC 3.5.1.28]
AXX16_1524: N-acetylmuramoyl-L-alanine amidase [K01448; EC 3.5.1.28]
AXX16_1825: N-acetylmuramoyl-L-alanine amidase [K01448; EC 3.5.1.28]
AXX16_3093: L,D-transpeptidase YcfS [K19236]
AXX16_4361: HtrA protease/chaperone protein [K04771; EC 3.4.21.107]
AXX16_0582: Periplasmic thiol:disulfide interchange protein DsbA [K03673; EC 1.8.4.15]
AXX16_1465: hypothetical protein [K03673; EC 1.8.4.15]
AXX16_0826: Peptidyl-prolyl cis-trans isomerase PpiA precursor [K03767; EC 5.2.1.8]
AXX16_2935: Membrane fusion protein of RND family multidrug efflux pump [K03585]
AXX16_4050: Membrane fusion protein of RND family multidrug efflux pump [K03585]
AXX16_2934: RND efflux system, inner membrane transporter CmeB [K18138]
AXX16_4051: RND efflux system, inner membrane transporter CmeB [K18138]
AXX16_1144: Type I secretion outer membrane protein, TolC precursor [K12340]
AXX16_1183: Type I secretion outer membrane protein, TolC precursor [K12340]
AXX16_1558: Acyl-[acyl-carrier-protein]--UDP-N-acetylglucosamine O-acyltransferase [K00677; EC 2.3.1.129]
AXX16_3251: Alkaline phosphatase
